Organism: Hydrogenophaga pseudoflava. Proteins placed by automatic annotation (unreviewed entries).

Sub-pathway: AMP from IMP
Step 1 of 2: adenylosuccinate synthase (EC 6.3.4.4). Genes: purA (HPF_10685, A0A4V1ABJ2)
  IMP + L-aspartate + GTP = N(6)-(1,2-dicarboxyethyl)-AMP + GDP + phosphate + 2 H(+) [RHEA:15753]
Step 2 of 2: adenylosuccinate lyase (EC 4.3.2.2). Genes: purB (HPF_22760, A0A4P6X2M9)
  (2S)-2-[5-amino-1-(5-phospho-beta-D-ribosyl)imidazole-4-carboxamido]succinate = 5-amino-1-(5-phospho-beta-D-ribosyl)imidazole-4-carboxamide + fumarate [RHEA:23920]
  N(6)-(1,2-dicarboxyethyl)-AMP = fumarate + AMP [RHEA:16853]

Pathway: AMP biosynthesis via de novo pathway (purine metabolism) in Hydrogenophaga pseudoflava.
